# Staphylococcus hominis FDAARGOS_661

Carbohydrate-active enzymes of this genome, by CAZy family (locus or protein name [GenBank protein]).
Taxonomy ID: 1290
Lineage: cellular organisms; Bacteria; Bacillati; Bacillota; Bacilli; Caryophanales; Staphylococcaceae; Staphylococcus
Glycoside Hydrolases (GH) in 2 proteins; GlycosylTransferases (GT) in 3 proteins; Carbohydrate Esterases (CE) in 1 proteins

GH32 (1): FOB69_00975 [QKQ28473.1]
GH73 (1): FOB69_12780 [QKQ29611.1]
GT2 (1): FOB69_07415 (fragment) [QKQ29091.1]
GT4 (2): FOB69_03895 [QKQ28720.1]; FOB69_03880 [QKQ28717.1]
CE9 (1): FOB69_04320 (NagA) [QKQ28764.1]